Bacterial secretion system - Salimicrobium jeotgali
KEGG pathway sje03070
Organism: Salimicrobium jeotgali (Prokaryotes > Bacteria > Bacilli > Salimicrobium)
Derived from the reference map by orthology, which does not show that the pathway is active here.
Class: Environmental Information Processing > Membrane transport

Gram-negative bacteria secrete a wide range of proteins whose functions include biogenesis of organelles, such as pilli and flagella, nutrient acquisition, virulence, and efflux of drugs and other toxins. Six distinct secretion systems have been shown to mediate protein export through the inner and outer membranes of Gram-negative bacteria. These pathways are highly conserved throughout the Gram-negative bacterial species. In Gram-positive bacteria, secreted proteins are commonly translocated across the single membrane by the Sec pathway or the two-arginine (Tat) pathway.

Genes:
AAV35_005135: protein translocase subunit SecDF [K12257]
AAV35_013155: preprotein translocase subunit SecE [K03073]
AAV35_003560: preprotein translocase subunit SecG [K03075]
AAV35_012980: preprotein translocase subunit SecY [K03076]
AAV35_005130: preprotein translocase subunit YajC [K03210]
AAV35_000045: OxaA precursor [K03217]
AAV35_003285: preprotein translocase subunit SecA [K03070; EC 7.4.2.8]
AAV35_007210: signal recognition particle-docking protein FtsY [K03110]
AAV35_007200: signal recognition particle protein [K03106; EC 3.6.5.4]
AAV35_006330: Sec-independent protein translocase TatA [K03116]
AAV35_006335: twin arginine-targeting protein translocase TatC [K03118]
